Organism: Moellerella wisconsensis W65, genome GCF_022592395.1 (Gammaproteobacteria); 6 of 8 orthologous groups of one pathway present.

- UbiE, Ubiquinone/menaquinone biosynthesis C-methylase UbiE/MenG (COG2226): MNY66_RS04035 (WP_241501473.1, 288 aa), MNY66_RS07670 (WP_047256491.1, 251 aa), MNY66_RS08790 (WP_047256400.1, 273 aa), MNY66_RS12820 (WP_241501032.1, 238 aa), MNY66_RS13630 (WP_047254677.1, 251 aa)
- BioF, 7-keto-8-aminopelargonate synthetase (COG0156; EC 2.3.1.47): MNY66_RS04030 (WP_241501858.1, 421 aa)
  6-carboxyhexanoyl-[ACP] + L-alanine + H(+) = (8S)-8-amino-7-oxononanoate + holo-[ACP] + CO2
- BioA, Adenosylmethionine-8-amino-7-oxononanoate aminotransferase (COG0161; EC 2.6.1.62): MNY66_RS04020 (WP_047255794.1, 430 aa)
  (8S)-8-amino-7-oxononanoate + S-adenosyl-L-methionine = S-adenosyl-4-methylsulfanyl-2-oxobutanoate + (7R,8S)-7,8-diammoniononanoate
- BioD, Dethiobiotin synthetase (COG0132; EC 6.3.3.3): MNY66_RS04040 (WP_047255709.1, 226 aa), MNY66_RS08200 (WP_047256131.1, 225 aa)
  (7R,8S)-7,8-diammoniononanoate + CO2 + ATP = (4R,5S)-dethiobiotin + ADP + phosphate + 3 H(+)
- BioB, Biotin synthase (COG0502; EC 2.8.1.6): MNY66_RS04025 (WP_047255710.1, 345 aa)
  (4R,5S)-dethiobiotin + (sulfur carrier)-SH + 2 reduced [2Fe-2S]-[ferredoxin] + 2 S-adenosyl-L-methionine = (sulfur carrier)-H + biotin + 2 5'-deoxyadenosine + 2 L-methionine + 2 oxidized [2Fe-2S]-[ferredoxin]
- BirA2, Biotin-protein ligase (COG0340; EC 6.3.4.15): MNY66_RS15190 (WP_241501150.1, 324 aa)
  biotin + L-lysyl-[protein] + ATP = N(6)-biotinyl-L-lysyl-[protein] + AMP + diphosphate + H(+)
Not found in this genome: CypX (COG2124), BioW (COG1424)

Pathway or system: Biotin biosynthesis.
